A KEGG organism pathway
Organism: Salipiger sp. CCB-MM3 (Prokaryotes > Bacteria > Alphaproteobacteria > Salipiger)
Projected from a reference pathway through KEGG orthologs, so not all of it need apply to this organism.

## Reaction sequence 1
(1) UDP => dUDP. dUDP + Thioredoxin disulfide + H2O <=> Thioredoxin + UDP (R02018, EC 1.17.4.1). Catalysed by ribonucleoside-diphosphate reductase alpha chain: AYJ57_20470, AYJ57_17340, AYJ57_19610, AYJ57_01200; ribonucleoside-diphosphate reductase beta chain: AYJ57_20475, AYJ57_19615.
(2) dUDP <=> dUTP. ATP + dUDP <=> ADP + dUTP (R02331, EC 2.7.4.6). Catalysed by nucleoside-diphosphate kinase: ndk (AYJ57_13525).
(3) dUTP => dUMP. dUTP + H2O <=> dUMP + Diphosphate (R02100, EC 3.6.1.23). Catalysed by dUTP diphosphatase: AYJ57_05765.
(4) dUMP => dTMP. dUMP + 5,10-Methylenetetrahydrofolate <=> Dihydrofolate + dTMP (R02101, EC 2.1.1.45). Catalysed by thymidylate synthase: AYJ57_05060.
(5) dTMP => dTDP. ATP + dTMP <=> ADP + dTDP (R02094, EC 2.7.4.9). Catalysed by dTMP kinase: AYJ57_11660.
(6) dTDP <=> dTTP. ATP + dTDP <=> ADP + dTTP (R02093, EC 2.7.4.6). Catalysed by nucleoside-diphosphate kinase: ndk.

## Reaction sequence 2
(1) UMP <=> UDP. ATP + UMP <=> ADP + UDP (R00158, EC 2.7.4.22). Catalysed by uridylate kinase: pyrH (AYJ57_02130).
(2) UDP <=> UTP. ATP + UDP <=> ADP + UTP (R00156, EC 2.7.4.6). Catalysed by nucleoside-diphosphate kinase: ndk.
(3) UTP => CTP. ATP + UTP + Ammonia <=> ADP + Orthophosphate + CTP (R00571, EC 6.3.4.2). Catalysed by CTP synthase: AYJ57_10670. Alternatively: ATP + UTP + L-Glutamine + H2O <=> ADP + Orthophosphate + CTP + L-Glutamate (R00573, EC 6.3.4.2). Catalysed by CTP synthase: AYJ57_10670.
(4) CTP <=> CDP. ATP + CDP <=> ADP + CTP (R00570, EC 2.7.4.6). Catalysed by nucleoside-diphosphate kinase: ndk.

## Reaction sequence 3
(1) Uracil => (Z)-3-Ureidoacrylate peracid. Uracil + Reduced FMN + Oxygen <=> (Z)-3-Ureidoacrylate peracid + FMN (R09936, EC 1.14.99.46). Catalysed by pyrimidine oxygenase: AYJ57_05560, AYJ57_10120; flavin reductase: AYJ57_10110.
(2) (Z)-3-Ureidoacrylate peracid => (Z)-3-Peroxyaminoacrylate. (Z)-3-Ureidoacrylate peracid + H2O <=> (Z)-3-Peroxyaminoacrylate + Carbamate (R09947, EC 3.5.1.110). Catalysed by ureidoacrylate peracid hydrolase: AYJ57_05555, AYJ57_17730, AYJ57_17805.
(3) (Z)-3-Peroxyaminoacrylate <=> Aminoacrylate (R09982). Catalysed by aminoacrylate peracid reductase: AYJ57_05550.
(4) Aminoacrylate => 3-Oxopropanoate. Aminoacrylate + H2O <=> 3-Oxopropanoate + Ammonia (R09983, EC 3.5.1.-). Catalysed by aminoacrylate hydrolase: AYJ57_05545.
(5) 3-Oxopropanoate => 3-Hydroxypropanoate. 3-Hydroxypropanoate + NADP+ <=> 3-Oxopropanoate + NADPH + H+ (R09289, EC 1.1.1.-). Catalysed by 3-hydroxypropanoate dehydrogenase: AYJ57_10145.

## Reaction sequence 4
(1) ADP => dADP. dADP + Thioredoxin disulfide + H2O <=> Thioredoxin + ADP (R02017, EC 1.17.4.1). Catalysed by ribonucleoside-diphosphate reductase alpha chain: AYJ57_20470, AYJ57_17340, AYJ57_19610, AYJ57_01200; ribonucleoside-diphosphate reductase beta chain: AYJ57_20475, AYJ57_19615.
(2) dADP => dATP. ATP + dADP <=> ADP + dATP (R01137, EC 2.7.4.6). Catalysed by nucleoside-diphosphate kinase: ndk.
(3) New starting compound: GDP => dGDP. dGDP + Thioredoxin disulfide + H2O <=> GDP + Thioredoxin (R02019, EC 1.17.4.1). Catalysed by ribonucleoside-diphosphate reductase alpha chain: AYJ57_20470, AYJ57_17340, AYJ57_19610, AYJ57_01200; ribonucleoside-diphosphate reductase beta chain: AYJ57_20475, AYJ57_19615.
(4) dGDP => dGTP. ATP + dGDP <=> ADP + dGTP (R01857, EC 2.7.4.6). Catalysed by nucleoside-diphosphate kinase: ndk.
(5) New starting compound: CDP => dCDP. dCDP + Thioredoxin disulfide + H2O <=> Thioredoxin + CDP (R02024, EC 1.17.4.1). Catalysed by ribonucleoside-diphosphate reductase alpha chain: AYJ57_20470, AYJ57_17340, AYJ57_19610, AYJ57_01200; ribonucleoside-diphosphate reductase beta chain: AYJ57_20475, AYJ57_19615.
(6) dCDP <=> dCTP. ATP + dCDP <=> ADP + dCTP (R02326, EC 2.7.4.6). Catalysed by nucleoside-diphosphate kinase: ndk.
(7) New starting compound: UDP => dUDP. Reaction R02018 (AYJ57_20470, AYJ57_17340, AYJ57_19610, AYJ57_01200, AYJ57_20475, AYJ57_19615), as in step 1 of reaction sequence 1.
(8) dUDP <=> dUTP. Reaction R02331 (ndk), as in step 2 of reaction sequence 1.

## Reaction sequence 5
(1) L-Glutamine => Carbamoyl phosphate. 2 ATP + L-Glutamine + HCO3- + H2O <=> 2 ADP + Orthophosphate + L-Glutamate + Carbamoyl phosphate (R00575, EC 6.3.5.5). Catalysed by carbamoyl-phosphate synthase large subunit: AYJ57_06870; carbamoyl-phosphate synthase small subunit: AYJ57_16620.
(2) Carbamoyl phosphate => N-Carbamoyl-L-aspartate. Carbamoyl phosphate + L-Aspartate <=> Orthophosphate + N-Carbamoyl-L-aspartate (R01397, EC 2.1.3.2). Catalysed by aspartate carbamoyltransferase catalytic subunit: pyrB (AYJ57_09090).
(3) N-Carbamoyl-L-aspartate <=> (S)-Dihydroorotate. (S)-Dihydroorotate + H2O <=> N-Carbamoyl-L-aspartate (R01993, EC 3.5.2.3). Catalysed by dihydroorotase: AYJ57_11995, AYJ57_09080.
(4) (S)-Dihydroorotate <=> Orotate. (S)-Dihydroorotate + Quinone <=> Orotate + Hydroquinone (R01868, EC 1.3.5.2). Catalysed by dihydroorotate dehydrogenase: AYJ57_10345.
(5) Orotate + 5-Phospho-alpha-D-ribose 1-diphosphate <=> Orotidine 5'-phosphate. Orotidine 5'-phosphate + Diphosphate <=> Orotate + 5-Phospho-alpha-D-ribose 1-diphosphate (R01870, EC 2.4.2.10). Catalysed by orotate phosphoribosyltransferase: AYJ57_11990.
(6) Orotidine 5'-phosphate => UMP. Orotidine 5'-phosphate <=> UMP + CO2 (R00965, EC 4.1.1.23). Catalysed by orotidine-5'-phosphate decarboxylase: AYJ57_08420.

## Reaction sequence 6 (genes listed for only part of it)
(1) Uracil <=> 5,6-Dihydrouracil. Reaction R00978 or R00977. No gene is listed for this step.
(2) 5,6-Dihydrouracil <=> 3-Ureidopropionate. 5,6-Dihydrouracil + H2O <=> 3-Ureidopropionate (R02269, EC 3.5.2.2). Catalysed by dihydropyrimidinase: AYJ57_19835, AYJ57_09750, AYJ57_23830, AYJ57_24120.
(3) 3-Ureidopropionate => beta-Alanine. 3-Ureidopropionate + H2O <=> beta-Alanine + CO2 + Ammonia (R00905, EC 3.5.1.6). Catalysed by beta-ureidopropionase / N-carbamoyl-L-amino-acid hydrolase: AYJ57_14465, AYJ57_09745, AYJ57_18885, AYJ57_23445.
(4) New starting compound: Thymine <=> (R)-5,6-Dihydrothymine. Reaction R01415 or R11026. No gene is listed for this step.
(5) (R)-5,6-Dihydrothymine <=> (R)-3-Ureidoisobutyrate. (R)-5,6-Dihydrothymine + H2O <=> (R)-3-Ureidoisobutyrate (R03055, EC 3.5.2.2). Catalysed by dihydropyrimidinase: AYJ57_19835, AYJ57_09750, AYJ57_23830, AYJ57_24120.
(6) (R)-3-Ureidoisobutyrate => (R)-3-Amino-2-methylpropanoate. (R)-3-Ureidoisobutyrate + H2O <=> (R)-3-Amino-2-methylpropanoate + CO2 + Ammonia (R04666, EC 3.5.1.6). Catalysed by beta-ureidopropionase / N-carbamoyl-L-amino-acid hydrolase: AYJ57_14465, AYJ57_09745, AYJ57_18885, AYJ57_23445.

## Further reactions
- Uracil => UMP. UMP + Diphosphate <=> Uracil + 5-Phospho-alpha-D-ribose 1-diphosphate (R00966, EC 2.4.2.9). Catalysed by uracil phosphoribosyltransferase: AYJ57_17065.
- UMP => Uridine. UMP + H2O <=> Uridine + Orthophosphate (R00963, EC 3.1.3.5). Catalysed by 5'/3'-nucleotidase: AYJ57_11925; 5'-nucleotidase / UDP-sugar diphosphatase: AYJ57_10325.
- Uracil <=> Pseudouridine 5'-phosphate. Uracil + D-Ribose 5-phosphate <=> Pseudouridine 5'-phosphate + H2O (R01055, EC 4.2.1.70). Catalysed by pseudouridylate synthase: AYJ57_00980.
- dUMP => dUDP. ATP + dUMP <=> ADP + dUDP (R02098, EC 2.7.4.9). Catalysed by dTMP kinase: AYJ57_11660.
- dUMP => Deoxyuridine. dUMP + H2O <=> Deoxyuridine + Orthophosphate (R02102, EC 3.1.3.5, 3.1.3.89). Catalysed by 5'/3'-nucleotidase: AYJ57_11925; 5'-nucleotidase: AYJ57_07405; 5'-nucleotidase / UDP-sugar diphosphatase: AYJ57_10325.
- Deoxyuridine => dUMP. ATP + Deoxyuridine <=> ADP + dUMP (R02099, EC 2.7.1.21). Catalysed by thymidine kinase: AYJ57_09910.
- Deoxyuridine <=> Uracil. Deoxyuridine + Orthophosphate <=> Uracil + 2-Deoxy-D-ribose 1-phosphate (R02484, EC 2.4.2.4). Catalysed by thymidine phosphorylase: AYJ57_17050.
- dTMP => Thymidine. dTMP + H2O <=> Thymidine + Orthophosphate (R01569, EC 3.1.3.5, 3.1.3.89). Catalysed by 5'/3'-nucleotidase: AYJ57_11925; 5'-nucleotidase: AYJ57_07405; 5'-nucleotidase / UDP-sugar diphosphatase: AYJ57_10325.
- Thymidine => dTMP. ATP + Thymidine <=> ADP + dTMP (R01567, EC 2.7.1.21). Catalysed by thymidine kinase: AYJ57_09910.
- Thymidine <=> Thymine + 2-Deoxy-D-ribose 1-phosphate. Thymidine + Orthophosphate <=> Thymine + 2-Deoxy-D-ribose 1-phosphate (R01570, EC 2.4.2.4). Catalysed by thymidine phosphorylase: AYJ57_17050.
- dTTP => dTMP. dTTP + H2O <=> dTMP + Diphosphate (R11323, EC 3.6.1.9, 3.6.1.-). Catalysed by nucleoside triphosphate diphosphatase: AYJ57_03135; nucleoside triphosphate pyrophosphatase: AYJ57_03945, AYJ57_07715.
- Ureidoacrylate => Aminoacrylate + Carbamate. Ureidoacrylate + H2O <=> Aminoacrylate + Carbamate (R09980, EC 3.5.1.110). Catalysed by ureidoacrylate peracid hydrolase: AYJ57_05555, AYJ57_17730, AYJ57_17805.
- UTP => UMP. UTP + H2O <=> UMP + Diphosphate (R00662, EC 3.6.1.9, 3.6.1.-). Catalysed by nucleoside triphosphate diphosphatase: AYJ57_03135; nucleoside triphosphate pyrophosphatase: AYJ57_03945, AYJ57_07715.
- CTP => CMP. CTP + H2O <=> CMP + Diphosphate (R00515, EC 3.6.1.9, 3.6.1.-). Catalysed by nucleoside triphosphate diphosphatase: AYJ57_03135; nucleoside triphosphate pyrophosphatase: AYJ57_03945, AYJ57_07715.
- Cytosine => Uracil. Cytosine + H2O <=> Uracil + Ammonia (R00974, EC 3.5.4.1). Catalysed by cytosine/creatinine deaminase: AYJ57_22220, AYJ57_03580, AYJ57_19070, AYJ57_13715.
- CMP => Cytidine. CMP + H2O <=> Cytidine + Orthophosphate (R00511, EC 3.1.3.5). Catalysed by 5'/3'-nucleotidase: AYJ57_11925; 5'-nucleotidase / UDP-sugar diphosphatase: AYJ57_10325.
- CMP <=> CDP. ATP + CMP <=> ADP + CDP (R00512, EC 2.7.4.25). Catalysed by CMP/dCMP kinase: AYJ57_16990.
- dCMP => Deoxycytidine. dCMP + H2O <=> Deoxycytidine + Orthophosphate (R01664, EC 3.1.3.5, 3.1.3.89). Catalysed by 5'/3'-nucleotidase: AYJ57_11925; 5'-nucleotidase: AYJ57_07405; 5'-nucleotidase / UDP-sugar diphosphatase: AYJ57_10325.
- dCMP <=> dCDP. ATP + dCMP <=> ADP + dCDP (R01665, EC 2.7.4.25). Catalysed by CMP/dCMP kinase: AYJ57_16990.
- 2'-Deoxy-5-hydroxymethylcytidine-5'-diphosphate => 2'-Deoxy-5-hydroxymethylcytidine-5'-triphosphate. 2'-Deoxy-5-hydroxymethylcytidine-5'-diphosphate + ATP <=> 2'-Deoxy-5-hydroxymethylcytidine-5'-triphosphate + ADP (R00139, EC 2.7.4.6). Catalysed by nucleoside-diphosphate kinase: ndk.
- Deoxycytidine => Deoxyuridine. Deoxycytidine + H2O <=> Deoxyuridine + Ammonia (R02485, EC 3.5.4.5). Catalysed by cytidine deaminase: AYJ57_17045.
- dCTP => dUTP. dCTP + H2O <=> dUTP + Ammonia (R02325, EC 3.5.4.13). Catalysed by dCTP deaminase: AYJ57_13795.
- Cytidine => Uridine. Cytidine + H2O <=> Uridine + Ammonia (R01878, EC 3.5.4.5). Catalysed by cytidine deaminase: AYJ57_17045.
- 5-Methylcytosine => Thymine. 5-Methylcytosine + H2O <=> Thymine + Ammonia (R01411, EC 3.5.4.1). Catalysed by cytosine/creatinine deaminase: AYJ57_22220, AYJ57_03580, AYJ57_19070, AYJ57_13715.
- 2',3'-Cyclic UMP => 3'-UMP. 2',3'-Cyclic UMP + H2O <=> 3'-UMP (R03538, EC 3.1.4.16). Catalysed by 2',3'-cyclic-nucleotide 2'-phosphodiesterase / 3'-nucleotidase: cpdB (AYJ57_14730); 2',3'-cyclic-nucleotide 2'-phosphodiesterase: AYJ57_11310.
- 3'-UMP => Uridine. 3'-UMP + H2O <=> Uridine + Orthophosphate (R01877, EC 3.1.3.6). Catalysed by 2',3'-cyclic-nucleotide 2'-phosphodiesterase / 3'-nucleotidase: cpdB; 5'/3'-nucleotidase: AYJ57_11925.
- 2',3'-Cyclic CMP => 3'-CMP. 2',3'-Cyclic CMP + H2O <=> 3'-CMP (R03929, EC 3.1.4.16). Catalysed by 2',3'-cyclic-nucleotide 2'-phosphodiesterase / 3'-nucleotidase: cpdB; 2',3'-cyclic-nucleotide 2'-phosphodiesterase: AYJ57_11310.
- 3'-CMP => Cytidine. 3'-CMP + H2O <=> Cytidine + Orthophosphate (R02370, EC 3.1.3.6). Catalysed by 2',3'-cyclic-nucleotide 2'-phosphodiesterase / 3'-nucleotidase: cpdB; 5'/3'-nucleotidase: AYJ57_11925.

The pathway described above: Pyrimidine metabolism - Salipiger sp. CCB-MM3
KEGG pathway yan00240
Class: Metabolism > Nucleotide metabolism

## Modules complete in this genome
- Pyrimidine ribonucleotide biosynthesis, UMP => UDP/UTP,CDP/CTP (M00052)
- Deoxyribonucleotide biosynthesis, ADP/GDP/CDP/UDP => dATP/dGTP/dCTP/dUTP (M00053)
- Pyrimidine deoxyribonucleotide biosynthesis, UDP => dTTP (M00938)
- Pyrimidine degradation, uracil => 3-hydroxypropanoate (M00939)
